One subsystem of EMBL GEMs Nitrosovibrio tenuis Nv1, a genome-scale metabolic model of Nitrosovibrio tenuis Nv1: 4 reactions and 2 genes.
The model file names no subsystems; reactions are grouped by the subsystem or pathway that their identifiers have in BiGG, VMH, KEGG or MetaCyc, so a group may be only a fragment of its pathway.

1. Adenosine 5'-phosphosulfate reductase;, EC 1.8.4.10
   Adenosine 5'-phosphosulfate + Reduced thioredoxin -> AMP + 2 H+ + Sulfite + Oxidized thioredoxin  (cytosol)
   Genes: WP_090829326.1

2. Sulfite reductase (ferredoxin dependent)
   8 H+ + Sulfite + 3 Ferredoxin (reduced form 4:2) -> 3 H2O + Hydrogen sulfide + 3 Ferredoxin (oxidized form 4:2)  (cytosol)
   Genes: WP_090829325.1

3. Thiosulfate Reductase, EC 2.8.1.3
   2 Reduced glutathione + Thiosulfate <-> Oxidized glutathione + Hydrogen sulfide + Sulfite  (cytosol)

4. Sulfite reductase (menaquinol) periplasmic
   3 Menaquinol 8 [cytosol] + 2 H+ [periplasm] + Sulfite [periplasm] -> 3 Menaquinone 8 [cytosol] + 3 H2O [periplasm] + Hydrogen sulfide [periplasm]

Subsystem: Sulfur metabolism